Organism: Miscanthus sinensis
Source: MapMan bin assignment (PLAZA 5.0)

Genes assigned to this bin (17):
Misin03G134700, Misin03G281400, Misin04G156100, Misin04G304600, Misin05G002700, Misin05G006300, Misin06G044100, Misin07G124600, Misin07G553600, Misin13G046200, Misin16G069600, Misin16G095800, Misin16G095900, Misin17G074000, Misin17G104500, MisinT170200, MisinT297200

MapMan bin: Solute transport > carrier-mediated transport > DMT superfamily > NST-TPT group > phosphometabolite transporter (TPT/PPT/GPT/XPT)
Identifier: 24.2.1.1.1
Parent bin: Solute transport > carrier-mediated transport > DMT superfamily > NST-TPT group
